Protein modification > acetylation > NatC N-terminal acetylase complex
Oryza sativa ssp. japonica, MapMan bin assignment (PLAZA 5.0)

Identifier: 18.2.3
Parent bin: Protein modification > acetylation
Child terms with annotated genes: Protein modification > acetylation > NatC N-terminal acetylase complex > catalytic component NAA30 (1); Protein modification > acetylation > NatC N-terminal acetylase complex > auxiliary component NAA35 (1)

Protein modification > acetylation > NatC N-terminal acetylase complex > catalytic component NAA30 (1):
- LOC4350619 (N-alpha-acetyltransferase MAK3)

Protein modification > acetylation > NatC N-terminal acetylase complex > auxiliary component NAA35 (1):
LOC107276563
